Organism: Vibrio aerogenes CECT 7868. Proteins placed by automatic annotation (unreviewed entries).

Sub-pathway: alpha-ribazole from 5,6-dimethylbenzimidazole
Step 1 of 2: nicotinate-nucleotide--dimethylbenzimidazole phosphoribosyltransferase (EC 2.4.2.21). Genes: cobT (VA7868_03250, A0A1M5ZVB3)
  5,6-dimethylbenzimidazole + nicotinate beta-D-ribonucleotide = alpha-ribazole 5'-phosphate + nicotinate + H(+) [RHEA:11196]

Pathway: alpha-ribazole biosynthesis (nucleoside biosynthesis) in Vibrio aerogenes CECT 7868.
